Organism: Streptantibioticus cattleyicolor NRRL 8057 = DSM 46488. Proteins placed by automatic annotation (unreviewed entries).

Other members. Genes: SCATT_21380 (F8JWD6)

Pathway: protein glycosylation (protein modification) in Streptantibioticus cattleyicolor NRRL 8057 = DSM 46488.
